(S)-allantoin degradation in Ktedonosporobacter rubrisoli

Class: Nitrogen metabolism. Proteins placed by automatic annotation (unreviewed entries).

Sub-pathway: allantoate from (S)-allantoin
Step 1 of 1: allantoinase (EC 3.5.2.5). Genes: allB (EPA93_23395, A0A4P6JTY3)
  (S)-allantoin + H2O = allantoate + H(+) [RHEA:17029]
